Novobiocin biosynthesis - Mycobacterium cookii
KEGG pathway mcoo00401
Organism: Mycobacterium cookii (Prokaryotes > Bacteria > Actinomycetota > Mycobacterium)
Projected from a reference pathway through KEGG orthologs, so not all of it need apply to this organism.
Class: Metabolism > Biosynthesis of other secondary metabolites

## Reactions
L-Tyrosine <=> 3-(4-Hydroxyphenyl)pyruvate. L-Tyrosine + 2-Oxoglutarate <=> 3-(4-Hydroxyphenyl)pyruvate + L-Glutamate (R00734, EC 2.6.1.9). Catalysed by histidinol-phosphate aminotransferase: hisC (MCOO_06080), MCOO_12600, pat (MCOO_30030), MCOO_42390.
Prephenate => 3-(4-Hydroxyphenyl)pyruvate. Prephenate + NAD+ <=> 3-(4-Hydroxyphenyl)pyruvate + CO2 + NADH + H+ (R01728, EC 1.3.1.12). Catalysed by prephenate dehydrogenase: tyrA (MCOO_29270).
